# Fructose and mannose metabolism - Sulfitobacter rhodophyticola
KEGG pathway srhd00051
Organism: Sulfitobacter rhodophyticola (Prokaryotes > Bacteria > Alphaproteobacteria > Sulfitobacter)
Derived from the reference map by orthology, which does not show that the pathway is active here.
Only part of this genome's gene assignments is listed here.
Class: Metabolism > Carbohydrate metabolism

Reactions
  D-Fructose 1,6-bisphosphate => D-Fructose 6-phosphate. D-Fructose 1,6-bisphosphate + H2O <=> D-Fructose 6-phosphate + Orthophosphate (R00762, EC 3.1.3.11). Catalysed by fructose-1,6-bisphosphatase II / sedoheptulose-1,7-bisphosphatase: glpX (AB4X18_02755).
